Organism: Allium sativum
Source: MapMan bin assignment (PLAZA 5.0)

P4-type ATPase component (35):
Asa3G00411, Asa8G05581, Asa2G06394, Asa5G03336, Asa5G02514, Asa7G06397, Asa4G05160, Asa5G01769, Asa3G04592, Asa3G02370, Asa6G00848, Asa4G05163, Asa7G06074, Asa4G02546, Asa7G06396, Asa3G02331, Asa1G01721, Asa1G02449, Asa2G04386, Asa6G01865, Asa5G02522, Asa5G03335, Asa7G05026, Asa2G04079, Asa7G06073,
Asa3G00410, Asa6G04592, Asa4G02545, Asa6G04593, Asa2G04078, Asa8G03361, Asa7G00561, Asa7G03348, Asa4G05164, Asa1G04048

Regulatory component (7):
Asa0G04146, Asa2G02102, Asa3G04472, Asa5G04318, Asa7G02392, Asa7G02440, Asa8G01994

MapMan bin: Lipid metabolism > lipid trafficking > endoplasmic reticulum-plastid lipid transfer > phospholipid transverse translocation > ALA-ALIS flippase complex
Identifier: 5.8.2.1.1
Parent bin: Lipid metabolism > lipid trafficking > endoplasmic reticulum-plastid lipid transfer > phospholipid transverse translocation
Child terms with annotated genes: Lipid metabolism > lipid trafficking > endoplasmic reticulum-plastid lipid transfer > phospholipid transverse translocation > ALA-ALIS flippase complex > P4-type ATPase component ALA (35); Lipid metabolism > lipid trafficking > endoplasmic reticulum-plastid lipid transfer > phospholipid transverse translocation > ALA-ALIS flippase complex > regulatory component ALIS (7)
